Pathway: Lysine degradation - Terrilactibacillus sp. S3-3
KEGG pathway tei00310
Organism: Terrilactibacillus sp. S3-3 (Prokaryotes > Bacteria > Bacilli > Terrilactibacillus)
Projected from a reference pathway through KEGG orthologs, so not all of it need apply to this organism.
Only part of this genome's gene assignments is listed here.
Class: Metabolism > Amino acid metabolism

Reactions:
- Acetoacetyl-CoA => Acetyl-CoA. 2 Acetyl-CoA <=> CoA + Acetoacetyl-CoA (R00238, EC 2.3.1.9). Catalysed by acetyl-CoA C-acetyltransferase: QS257_00210, QS257_17215.
- Cadaverine => 5-Aminopentanal. Cadaverine + 2-Oxoglutarate <=> 5-Aminopentanal + L-Glutamate (R12214, EC 2.6.1.82). Catalysed by putrescine aminotransferase: QS257_20750.
- 4-Trimethylammoniobutanal => 4-Trimethylammoniobutanoate. 4-Trimethylammoniobutanal + NAD+ + H2O <=> 4-Trimethylammoniobutanoate + NADH + H+ (R03283, EC 1.2.1.3). Catalysed by aldehyde dehydrogenase (NAD+): QS257_04110.
